Organism: Arabidopsis thaliana
Source: MapMan bin assignment (MapMan store resource 532)

Genes assigned to this bin (3):
- ARA6 (Ras-related small GTP-binding family protein)
- ARA7 (Ras-related small GTP-binding family protein)
- RHA1

MapMan bin: Vesicle trafficking > multi-pathway trafficking regulation > vesicle tethering > RAB-GTPase activities > F-class RAB GTPase
Identifier: 22.5.2.1.6
Parent bin: Vesicle trafficking > multi-pathway trafficking regulation > vesicle tethering > RAB-GTPase activities
